N-acetylneuraminate metabolism in Microbacterium hydrocarbonoxydans

Class: Amino-sugar metabolism. Proteins placed by automatic annotation (unreviewed entries).

Member: N-acylneuraminate cytidylyltransferase (EC 2.7.7.43). Genes: neuA (RS84_00606, A0A0M2HQK4), SAMN04489807_0983 (A0A1H4JR07)
  an N-acylneuraminate + CTP = a CMP-N-acyl-beta-neuraminate + diphosphate [RHEA:11344]
